Organism: Populus trichocarpa

Inferred computationally, by protein orthology, from the curated rice pathway; names of forms and residue numbers follow that pathway's proteins.

Steps (the source gives no order; links and order are inferred where one step's product is used by another):

Step 1: transport of OsEGT2 from cytosol to nucleus
Reaction: LOC7455998 [cytosol] => LOC7455998 [nucleoplasm]
Next: step 2, step 3, step 4

Step 2: Interaction between OsEGT2 and OsHMT
Reaction: LOC7455998 + Homologues of OsHMT => OsEGT2-OsHMT
Takes place in: nucleoplasm
Where:
  Homologues of OsHMT = any of LOC7459792, LOC7488392
  OsEGT2-OsHMT = complex of LOC7455998

Step 3: Interaction between OsEGT2 and OsGXM
Reaction: LOC7455998 + Homologues of OsGXM => OsEGT2-OsGXM
Takes place in: nucleoplasm
Where:
  Homologues of OsGXM = any of GXM3, LOC7455267, LOC18111132, LOC18098343
  OsEGT2-OsGXM = complex of LOC7455998, Homologues of OsGXM

Step 4: Oligomerization of OsEGT2
Reaction: 8 LOC7455998 => EGT2TF complex
Takes place in: nucleoplasm
Where:
  EGT2TF complex = complex of 8 LOC7455998

Step 5: Expression of OsDrAp2
Outputs: Homologues of OsDrAp2
Takes place in: nucleoplasm
Where:
  Homologues of OsDrAp2 = any of LOC7460270, LOC7455795

Step 6: phosphorylation of OsEGT2
Reaction: LOC7455998 + ATP => ADP + phospho-Potri.014G165300.v4.1 (LOC7455998) + H+
Takes place in: cytosol
Catalysed by: Homologues of CPK3 [plasma membrane], obsolete calcium-dependent protein kinase activity
Where:
  phospho-Potri.014G165300.v4.1 (LOC7455998): with O-phospho-L-serine
  Homologues of CPK3 = any of CPK3 (LOC7468058), CPK3 (LOC7466075)

Step 7: cell wall loosening by expansins
Reaction: Cell Wall Martix [plant-type cell wall] => XXXG xyloglucan [Golgi lumen] + (1,4-beta-D-glucan) [plant-type cell wall]
Catalysed by: OsEXPA3 (LOC7478823) [extracellular region], structural constituent of cell wall
Where:
  XXXG xyloglucan = XXXG xylogulcan

Step 8: Expression of OsEGT1
Outputs: OsEGT1 (LOC7495478)
Takes place in: nucleoplasm

Genes (sub-pathways included) (32): GXM3, LOC18094446, LOC18097047, LOC18098251, LOC18098343, LOC18098678, LOC18098883, LOC18100289, LOC18108361, LOC18111132, LOC7454948, LOC7455231, LOC7455267, LOC7455795, LOC7455998, LOC7456676, LOC7458552, LOC7459792, LOC7460270, LOC7466075, LOC7468058, LOC7473899, LOC7477763, LOC7478823, LOC7485540, LOC7486361, LOC7488392, LOC7491126, LOC7491174, LOC7494249, LOC7495478, PRX26
Oryza sativa Japonica Group genes: CPK13, CPK5, RBOHE, RBOHF

Name of the pathway: Root angle formation: elongation and curvature response
Plant Reactome R-PTI-9916190; GO: gravitropism (GO:0009630)

Parent pathway: Root gravitropism
Child pathways:
- Reactive oxygen species (ROS) homeostasis